L-methionine biosynthesis via de novo pathway in Allobosea thiooxidans

Class: Amino-acid biosynthesis. Proteins placed by automatic annotation (unreviewed entries).

Sub-pathway: L-homocysteine from O-succinyl-L-homoserine
Step 1 of 1. Genes: metZ (ARD30_17440, A0A0Q3I3L6)
  O-succinyl-L-homoserine + hydrogen sulfide = L-homocysteine + succinate [RHEA:27826]

Sub-pathway: L-homoserine from L-aspartate
Step 1 of 3: aspartate kinase (EC 2.7.2.4). Genes: ARD30_00355 (A0A0Q3L686)
  L-aspartate + ATP = 4-phospho-L-aspartate + ADP [RHEA:23776]
Step 2 of 3: aspartate-semialdehyde dehydrogenase (EC 1.2.1.11). Genes: asd (ARD30_19370, A0A0Q3SU89)
  L-aspartate 4-semialdehyde + phosphate + NADP(+) = 4-phospho-L-aspartate + NADPH + H(+) [RHEA:24284]

Sub-pathway: L-methionine from L-homocysteine (MetH route)
Step 1 of 1: methionine synthase (EC 2.1.1.13). Genes: ARD30_09835 (A0A0Q3T0R5)
  (6S)-5-methyl-5,6,7,8-tetrahydrofolate + L-homocysteine = (6S)-5,6,7,8-tetrahydrofolate + L-methionine [RHEA:11172]

Sub-pathway: O-acetyl-L-homoserine from L-homoserine
Step 1 of 1: homoserine O-acetyltransferase (EC 2.3.1.31). Genes: metX (ARD30_15850, A0A0Q3I4S4)
  L-homoserine + acetyl-CoA = O-acetyl-L-homoserine + CoA [RHEA:13701]

Not placed at a step:
Other members. Genes: ARD30_01065 (A0A0Q3IBZ8)
